EMBL GEMs Clostridium puniceum DSM 2619: Fatty Acid Degradation
Organism: Clostridium puniceum DSM 2619
3 reactions and 3 genes.
The model file names no subsystems; reactions are grouped by the subsystem or pathway that their identifiers have in BiGG, VMH, KEGG or MetaCyc, so a group may be only a fragment of its pathway.

1. Acyl-CoA dehydrogenase (butanoyl-CoA), EC 1.3.99.2
   Crotonoyl-CoA + H+ + Nicotinamide adenine dinucleotide - reduced -> Butanoyl-CoA + Nicotinamide adenine dinucleotide  (cytosol)
   Genes: WP_077847310.1 or WP_077847949.1

2. Acyl-CoA dehydrogenase (hexanoyl-CoA), EC 1.3.1.44
   H+ + Trans-Hex-2-enoyl-CoA + Nicotinamide adenine dinucleotide - reduced -> Hexanoyl-CoA (n-C6:0CoA) + Nicotinamide adenine dinucleotide  (cytosol)
   Genes: WP_077847310.1 or WP_077847949.1

3. Fatty acid  CoA ligase  tetradecanoate
   ATP + Coenzyme A + Tetradecanoate (n-C14:0) -> AMP + Diphosphate + Tetradecanoyl-CoA (n-C14:0CoA)  (cytosol)
   Genes: WP_077849076.1